Proteasomal Pup-dependent pathway in Streptomyces pacificus

Class: Protein degradation. Proteins placed by automatic annotation (unreviewed entries).

Other members. Genes: pup (SCWH03_32530, A0A6A0AVQ1), prcB (SCWH03_32520, A0A6A0AVR8), prcA (SCWH03_32510, A0A6A0AWI7), pafA (SCWH03_32480, A0A6A0AX59)
